Organism: Manihot esculenta
Source: MapMan bin assignment (MapMan store resource 540)

Genes assigned to this bin (1):
- LOC110610658 (uncharacterized LOC110610658)

MapMan bin: External stimuli response > pathogen > effector-triggered immunity (ETI) network > regulatory protein (EIJ1)
Identifier: 26.9.2.8
Parent bin: External stimuli response > pathogen > effector-triggered immunity (ETI) network
